FAD biosynthesis in Pontibacter oryzae

Class: Cofactor biosynthesis. Proteins placed by automatic annotation (unreviewed entries).

Sub-pathway: FAD from FMN
Step 1 of 1: FAD synthase (EC 2.7.7.2); riboflavin kinase (EC 2.7.1.26). Genes: D1627_05370 (A0A399SE39)
  FMN + ATP + H(+) = FAD + diphosphate [RHEA:17237]
  riboflavin + ATP = FMN + ADP + H(+) [RHEA:14357]
